Galactose metabolism in unclassified Prevotella (metagenomic species pangenome msp_0599)
Subsystem of Gut microbiome atlas model msp_0599, a genome-scale metabolic model of unclassified Prevotella (metagenomic species pangenome msp_0599). It holds 19 reactions.
The model file names no subsystems; reactions are grouped by the subsystem or pathway that their identifiers have in BiGG, VMH, KEGG or MetaCyc, so a group may be only a fragment of its pathway.

1. UDPglucose 4-epimerase (rxn00214), EC 5.1.3.2
   UDP-glucose ⇌ UDP-galactose  (cytosol)

2. Galactosylglycerol galactohydrolase (rxn00819), EC 3.2.1.22
   H2O + Galactosylglycerol → Glycerol + Galactose  (cytosol)

3. ATP:D-galactose 1-phosphotransferase (rxn00808), EC 2.7.1.6
   ATP + Galactose → ADP + D-Galactose 1-phosphate  (cytosol)

4. 1-alpha-D-Galactosyl-myo-inositol galactohydrolase (rxn00890), EC 3.2.1.22
   H2O + Galactinol → Galactose + L-Inositol  (cytosol)

5. Epimelibiose galactohydrolase (rxn00977), EC 3.2.1.22
   H2O + Epimelibiose → Galactose + D-Mannose  (cytosol)

6. Melibiitol galactohydrolase (rxn02093), EC 3.2.1.22
   H2O + Melibiitol → Galactose + Sorbitol  (cytosol)

7. ATP:D-tagatose-6-phosphate 1-phosphotransferase (rxn02314), EC 2.7.1.11, 2.7.1.144, 2.7.1.145, 2.7.1.56
   ATP + D-Tagatose 6-phosphate → ADP + D-Tagatose 1,6-biphosphate  (cytosol)

8. ITP:D-Tagatose 6-phosphate 1-phosphotransferase (rxn02317), EC 2.7.1.11
   ITP + D-Tagatose 6-phosphate ⇌ IDP + D-Tagatose 1,6-biphosphate  (cytosol)

9. CTP:D-Tagatose 6-phosphate 1-phosphotransferase (rxn02315), EC 2.7.1.11
   CTP + D-Tagatose 6-phosphate → CDP + D-Tagatose 1,6-biphosphate  (cytosol)

10. UTP:D-Tagatose 6-phosphate 1-phosphotransferase (rxn02316), EC 2.7.1.11
   UTP + D-Tagatose 6-phosphate → UDP + D-Tagatose 1,6-biphosphate  (cytosol)

11. a-galactosidase (stachyose) (rxn02596), EC 3.2.1.22
   H2O + Stachyose → Galactose + Melitose  (cytosol)

12. Raffinose galactohydrolase (rxn00818), EC 3.2.1.22
   H2O + Melitose → Sucrose + Galactose  (cytosol)

13. alpha-D-Glucoside glucohydrolase (rxn00575), EC 3.2.1.20, 3.2.1.26, 3.2.1.48
   H2O + Sucrose → D-Glucose + D-Fructose  (cytosol)

14. Raffinose fructohydrolase (rxn01737), EC 3.2.1.26
   H2O + Melitose → D-Fructose + Melibiose  (cytosol)

15. alpha-D-Glucoside glucohydrolase (rxn00817), EC 3.2.1.20, 3.2.1.22
   H2O + Melibiose → D-Glucose + Galactose  (cytosol)

16. Stachyose fructohydrolase (rxn02597), EC 3.2.1.26
   H2O + Stachyose → D-Fructose + Manninotriose  (cytosol)

17. rxn03838, EC 3.2.1.22
   H2O + Manninotriose → Galactose + Melibiose  (cytosol)

18. Protein-N(pai)-phosphohistidine:N-Acetyl-D-galactosamine (rxn11878), EC 2.7.1.69
   H+ + N-Acetyl-D-chondrosamine + Protein N-pros-phosphohistidine → N-Acetyl-D-galactosamine 6-phosphate + Protein histidine  (cytosol)

19. Protein-N(pai)-phosphohistidine:D-Galactosamine (rxn11879), EC 2.7.1.69
   H+ + D-Chondrosamine + Protein N-pros-phosphohistidine → D-Galactosamine 6-phosphate + Protein histidine  (cytosol)